# Benzoate degradation - Hymenobacter sublimis
KEGG pathway hsb00362
Organism: Hymenobacter sublimis (Prokaryotes > Bacteria > Bacteroidota > Hymenobacter)
Projected from a reference pathway through KEGG orthologs, so not all of it need apply to this organism.
Only part of this genome's gene assignments is listed here.
Class: Metabolism > Xenobiotics biodegradation and metabolism

Reactions:
  Catechol => 2-Hydroxymuconate semialdehyde. Catechol + Oxygen <=> 2-Hydroxymuconate semialdehyde (R00816, EC 1.13.11.2). Catalysed by catechol 2,3-dioxygenase: MWH26_19795.
  2-Hydroxymuconate semialdehyde => 2-Hydroxymuconate. 2-Hydroxymuconate semialdehyde + NAD+ + H2O <=> 2-Hydroxymuconate + NADH + H+ (R02762, EC 1.2.1.85). Catalysed by aminomuconate-semialdehyde/2-hydroxymuconate-6-semialdehyde dehydrogenase: MWH26_18750.
  3-Oxoadipyl-CoA => Succinyl-CoA + Acetyl-CoA. Succinyl-CoA + Acetyl-CoA <=> CoA + 3-Oxoadipyl-CoA (R00829, EC 2.3.1.16, 2.3.1.174). Catalysed by acetyl-CoA acyltransferase: MWH26_00735; 3-oxoadipyl-CoA thiolase: pcaF (MWH26_10825).
  2-Carboxy-2,5-dihydro-5-oxofuran-2-acetate <=> 2-Oxo-2,3-dihydrofuran-5-acetate. 2-Carboxy-2,5-dihydro-5-oxofuran-2-acetate <=> 2-Oxo-2,3-dihydrofuran-5-acetate + CO2 (R03470, EC 4.1.1.44). Catalysed by 4-carboxymuconolactone decarboxylase: MWH26_19975.
  3-Hydroxypimeloyl-CoA => 3-Oxopimeloyl-CoA. 3-Hydroxypimeloyl-CoA + NAD+ <=> 3-Oxopimeloyl-CoA + NADH + H+ (R05305, EC 1.1.1.35). Catalysed by 3-hydroxyacyl-CoA dehydrogenase: MWH26_00725.
  3-Oxopimeloyl-CoA => Glutaryl-CoA. 3-Oxopimeloyl-CoA + CoA <=> Glutaryl-CoA + Acetyl-CoA (R05586, EC 2.3.1.16). Catalysed by acetyl-CoA acyltransferase: MWH26_00735.
  Glutaryl-CoA => Crotonoyl-CoA. Glutaryl-CoA + Electron-transferring flavoprotein <=> Crotonoyl-CoA + Reduced electron-transferring flavoprotein + CO2 (R02488, EC 1.3.8.6). Catalysed by glutaryl-CoA dehydrogenase: MWH26_14305.
  (S)-3-Hydroxybutanoyl-CoA => Acetoacetyl-CoA. (S)-3-Hydroxybutanoyl-CoA + NADP+ <=> Acetoacetyl-CoA + NADPH + H+ (R01976, EC 1.1.1.157). Catalysed by 3-hydroxybutyryl-CoA dehydrogenase: MWH26_07970, MWH26_10815.
  Acetoacetyl-CoA => Acetyl-CoA. 2 Acetyl-CoA <=> CoA + Acetoacetyl-CoA (R00238, EC 2.3.1.16, 2.3.1.9). Catalysed by acetyl-CoA C-acetyltransferase: MWH26_06665; acetyl-CoA acyltransferase: MWH26_00735.
  3-Sulfocatechol => 2-Hydroxymuconate. 3-Sulfocatechol + Oxygen + H2O <=> 2-Hydroxymuconate + Sulfite (R07795, EC 1.13.11.2). Catalysed by catechol 2,3-dioxygenase: MWH26_19795.
